guanosine nucleotides degradation III in Saccharina latissima
Subsystem of 16bestgem Saccharina latissima FEMALE, a genome-scale metabolic model of Saccharina latissima. It holds 3 reactions and 19 genes.

1. Guanine aminohydrolase (GUANINE-DEAMINASE-RXN)
   H+ + H2O + guanine -> ammonium + xanthine  (cytosol)
   Genes: (S_latissima_F_contig337_10063_1) or (S_latissima_F_contig1323_2452_1) or (S_latissima_F_contig358_10421_1)

2. xanthine:NAD+ oxidoreductase (RXN0-901)
   xanthine + NAD+ + H2O <-> urate + NADH + H+  (cytosol)
   Genes: (S_latissima_F_contig57_13454_1 and S_latissima_F_contig57_13452_1) or (S_latissima_F_contig170_4623_1) or (S_latissima_F_contig57_13454_1) or (S_latissima_F_contig57_13452_1)

3. Guanosine 5'-monophosphate phosphohydrolase (RXN-7609)
   GMP + H2O -> guanosine + phosphate  (cytosol)
   Genes: (S_latissima_F_contig1091_743_1) or (S_latissima_F_contig250_7869_1 and S_latissima_F_contig250_7870_1) or (S_latissima_F_contig91_16911_1 and S_latissima_F_contig91_16912_1) or (S_latissima_F_contig84_16273_1) or (S_latissima_F_contig86_16475_1) or (S_latissima_F_contig1008_85_1) or (S_latissima_F_contig91_16911_1) or (S_latissima_F_contig14_2926_1) or (S_latissima_F_contig1232_1802_1 and S_latissima_F_contig962_17386_1) or (S_latissima_F_contig1719_4704_1) or (S_latissima_F_contig91_16913_1) or (S_latissima_F_contig250_7869_1)